One subsystem of EMBL GEMs Pseudacidovorax intermedius NS331, a genome-scale metabolic model of Pseudacidovorax intermedius NS331: 41 reactions and 32 genes.
The model file names no subsystems; reactions are grouped by the subsystem or pathway that their identifiers have in BiGG, VMH, KEGG or MetaCyc, so a group may be only a fragment of its pathway.

reaction | equation | compartment | EC | gene rule | PMID
Calcium / sodium antiporter (1:1) | Calcium [cytosol] + Sodium [periplasm] <=> Sodium [cytosol] + Calcium [periplasm] | several | - | - | -
Chloride transport out via proton antiport (2:1) (periplasm) | H+ [cytosol] + 2 Chloride [periplasm] => 2 Chloride [cytosol] + H+ [periplasm] | several | - | WP_082702692.1 | -
Cuprous Oxidase (Cu+1) | 4 Cu+ + 4 H+ + O2 => 4 Cu2+ + 2 H2O | periplasm | 1.16.3 | WP_058643094.1 | -
Copper transport in via permease (no H+) | Cu2+ [periplasm] => Cu2+ [cytosol] | several | - | WP_058642427.1 | -
Copper (Cu+2) ABC transporter (periplasm) | ATP [cytosol] + Cu2+ [cytosol] + H2O [cytosol] => ADP [cytosol] + H+ [cytosol] + Phosphate [cytosol] + Cu2+ [periplasm] | several | 3.6.3.4 | WP_058641340.1 | -
FMNH2-dependent monooxygenase | Reduced FMN + Isethionic acid + O2 => FMN + Glycolaldehyde + H+ + H2O + Sulfite | cytosol | 1.14.14.5 | WP_082702377.1 | -
FMNH2-dependent monooxygenase (methanesulfonate) | Reduced FMN + Methanesulfonate + O2 => Formaldehyde + FMN + H+ + H2O + Sulfite | cytosol | 1.14.14.5 | WP_082702377.1 | -
FMNH2-dependent monooxygenase (ethanesulfonate) | Ethanesulfonate + Reduced FMN + O2 => Acetaldehyde + FMN + H+ + H2O + Sulfite | cytosol | - | WP_082702377.1 | -
FMNH2-dependent monooxygenase (butanesulfonate) | Butanesulfonate + Reduced FMN + O2 => Butanal + FMN + H+ + H2O + Sulfite | cytosol | 1.14.14.5 | WP_082702377.1 | -
FMNH2-dependent monooxygenase (sulfoacetate) | Reduced FMN + O2 + Sulfoacetate => FMN + Glyoxylate + H+ + H2O + Sulfite | cytosol | - | WP_082702377.1 | -
Iron (II) transport via ABC system (periplasm) | ATP [cytosol] + H2O [cytosol] + Fe2+ [periplasm] => ADP [cytosol] + Fe2+ [cytosol] + H+ [cytosol] + Phosphate [cytosol] | several | - | WP_058642234.1 or WP_058644569.1 | -
Iron (+2) transport in via permease (no H+) | Fe2+ [periplasm] => Fe2+ [cytosol] | several | - | WP_058642427.1 | -
Enterochelin transport (secretion periplasm) | Enterochelin [periplasm] + H+ [periplasm] => H+ [cytosol] + Enterochelin [extracellular space] | several | - | WP_058643079.1 or WP_058643431.1 or WP_082702438.1 | -
Ferroxidase | 4 Fe2+ + 4 H+ + O2 => 4 Fe3+ + 2 H2O | periplasm | 1.16.3.1 | WP_058643094.1 | -
Magnesium (+2) transport in via diffusion | Magnesium [periplasm] => Magnesium [cytosol] | several | - | WP_058641693.1 | -
Magnesium (Mg+2) ABC transporter (ubtake, periplasm) | ATP [cytosol] + H2O [cytosol] + Magnesium [periplasm] => ADP [cytosol] + H+ [cytosol] + Magnesium [cytosol] + Phosphate [cytosol] | several | 3.6.3.2 | WP_058643159.1 | -
Molybdate transport via ABC system (periplasm) | ATP [cytosol] + H2O [cytosol] + Molybdate [periplasm] => ADP [cytosol] + H+ [cytosol] + Molybdate [cytosol] + Phosphate [cytosol] | several | 3.6.3.29 | WP_058643501.1 and WP_058643502.1 and WP_058643503.1 and WP_058643527.1 | -
Sodium proton antiporter (H:NA is 2) (periplasm) | Sodium [cytosol] + 2 H+ [periplasm] => 2 H+ [cytosol] + Sodium [periplasm] | several | - | WP_058644043.1 | -
Sodium transport out via proton antiport (cytoplasm to periplasm) | Sodium [cytosol] + H+ [periplasm] => H+ [cytosol] + Sodium [periplasm] | several | - | WP_058643832.1 or WP_058644579.1 | -
Ammonia reversible transport (periplasm) | Ammonium [periplasm] <=> Ammonium [cytosol] | several | - | WP_058643900.1 (can also be spontaneous) | -
O2 transport via diffusion (periplasm) | O2 [periplasm] <=> O2 [cytosol] | several | - | none (spontaneous) | -
Phosphate reversible transport via symport (periplasm) | H+ [periplasm] + Phosphate [periplasm] <=> H+ [cytosol] + Phosphate [cytosol] | several | - | WP_058640050.1 | -
Phosphate transport via ABC system (uptake, periplasm) | ATP [cytosol] + H2O [cytosol] + Phosphate [periplasm] => ADP [cytosol] + H+ [cytosol] + 2 Phosphate [cytosol] | several | 3.6.3.27 | WP_058643079.1 and WP_058643080.1 and WP_082702558.1 and WP_082702559.1 | -
Salmochelin S4 Fe III transport via ABC system periplasm | ATP [cytosol] + H2O [cytosol] + Salmochelin-S4-Fe-III [periplasm] => ADP [cytosol] + H+ [cytosol] + Phosphate [cytosol] + Salmochelin-S4-Fe-III [cytosol] | several | - | - | -
Salmochelin S4 Fe III reduction Fe III unloading | FADH2 + 2 Salmochelin-S4-Fe-III => FAD + 2 Fe2+ + 2 H+ + 2 Salmochelin-S4 | cytosol | - | - | -
Salmochelin S4 transport secretion periplasm | H+ [periplasm] + Salmochelin-S4 [periplasm] => H+ [cytosol] + Salmochelin-S4 [extracellular space] | several | - | - | -
Sulfate transport via ABC system (periplasm) | ATP [cytosol] + H2O [cytosol] + Sulfate [periplasm] => ADP [cytosol] + H+ [cytosol] + Phosphate [cytosol] + Sulfate [cytosol] | several | 3.6.3.25 | WP_058643501.1 and WP_058643502.1 and WP_058643503.1 and WP_058643527.1 | -
Thiosulfate transport via ABC system (periplasm) | ATP [cytosol] + H2O [cytosol] + Thiosulfate [periplasm] => ADP [cytosol] + H+ [cytosol] + Phosphate [cytosol] + Thiosulfate [cytosol] | several | 3.6.3.25 | WP_058643501.1 and WP_058643502.1 and WP_058643503.1 and WP_058643527.1 | -
Cadmium (Cd+2) transport out via proton antiport (periplasm) | Cadmium [cytosol] + H+ [periplasm] => H+ [cytosol] + Cadmium [periplasm] | several | - | WP_058640381.1 | -
Cadmium (+2) transport in via permease (no H+) | Cadmium [periplasm] => Cadmium [cytosol] | several | - | WP_058642427.1 | -
Cobalt (Co+2) transport out via proton antiport (periplasm) | Co2+ [cytosol] + H+ [periplasm] => H+ [cytosol] + Co2+ [periplasm] | several | - | WP_058640381.1 | -
Cobalt transport in via permease (no H+) | Co2+ [periplasm] => Co2+ [cytosol] | several | - | WP_058641693.1 or WP_058642427.1 | -
Potassium ABC transporter (periplasm) | ATP [cytosol] + H2O [cytosol] + Potassium [periplasm] => ADP [cytosol] + H+ [cytosol] + Potassium [cytosol] + Phosphate [cytosol] | several | 3.6.3.12 | WP_058644046.1 and WP_058644047.1 and WP_058644053.1 | -
Potassium transport out via proton antiport (periplasm) | Potassium [cytosol] + H+ [periplasm] => H+ [cytosol] + Potassium [periplasm] | several | - | WP_058642325.1 or WP_058643506.1 or WP_058644099.1 or WP_058644579.1 | -
Potassium transport in via proton symport (periplasm) | H+ [periplasm] + Potassium [periplasm] => H+ [cytosol] + Potassium [cytosol] | several | - | WP_058640354.1 | -
Manganese (Mn+2) transport out via proton antiport (periplasm) | Mn2+ [cytosol] + H+ [periplasm] => H+ [cytosol] + Mn2+ [periplasm] | several | - | WP_058640381.1 | -
Manganese transport in via permease (no H+) | Mn2+ [periplasm] => Mn2+ [cytosol] | several | - | WP_058642427.1 | -
Nickle (Ni+2) transport out via proton antiport (periplasm) | Nickel [cytosol] + H+ [periplasm] => H+ [cytosol] + Nickel [periplasm] | several | - | WP_058640381.1 | -
Nickel (+2) transport in via permease (no H+) | Nickel [periplasm] => Nickel [cytosol] | several | - | WP_058641693.1 | -
Zinc (Zn+2) transport out via proton antiport (periplasm) | Zinc [cytosol] + H+ [periplasm] => H+ [cytosol] + Zinc [periplasm] | several | - | WP_058640381.1 | -
Zinc transport in via permease (no H+) | Zinc [periplasm] => Zinc [cytosol] | several | - | WP_058642427.1 | -

Genes: WP_058640381.1, WP_058642427.1, WP_082702692.1, WP_058641693.1, WP_058643094.1, WP_058641340.1, WP_082702377.1, WP_058642234.1, WP_058644569.1, WP_058643079.1, WP_058643431.1, WP_082702438.1, WP_058644046.1, WP_058644047.1, WP_058644053.1, WP_058640354.1, WP_058642325.1, WP_058643506.1, WP_058644099.1, WP_058644579.1, WP_058643159.1, WP_058643501.1, WP_058643502.1, WP_058643503.1, WP_058643527.1, WP_058644043.1, WP_058643832.1, WP_058643900.1, WP_058640050.1, WP_058643080.1, WP_082702558.1, WP_082702559.1

Subsystem: Inorganic Ion Transport and Metabolism